Unassigned in Bacteroides pectinophilus ATCC 43243
Subsystem of AGORA2 Bacteroides pectinophilus ATCC 43243, a genome-scale metabolic model of Bacteroides pectinophilus ATCC 43243, version 2.01. It holds 4 reactions and 4 genes.

1. Oxaloacetate Decarboxylase (OAADC), EC 1.1.1.38, 1.1.1.40, 4.1.1.-, 4.1.1.3
   H+ + Oxaloacetate => CO2 + Pyruvate  (cytosol)
   Genes: 483218.5.peg.1363 and 483218.5.peg.1364
   KEGG R00219; MetaNetX MNXR102097

2. ATP:(R)-Glycerate 3-Phosphotransferase Ec:2.7.1.31 (r0339)
   ATP + D-glycerate => 3-Phospho-D-glycerate + ADP + H+  (cytosol)
   Genes: 483218.5.peg.271
   MetaNetX MNXR2756

3. Isocitrate:NADP+ Oxidoreductase (Decarboxylating) Ec:1.1.1.42 (r0422)
   Isocitrate + NADP+ <=> oxalatosuccinate(3-) + H+ + NADPH  (cytosol)
   Genes: 483218.5.peg.2293
   KEGG R01899; MetaNetX MNXR105340

4. Oxalosuccinate:NADP+ Oxidoreductase (Decarboxylating) Ec:1.1.1.42 (r0082)
   oxalatosuccinate(3-) + H+ => 2-Oxoglutarate + CO2  (cytosol)
   Genes: 483218.5.peg.2293
   KEGG R00268; MetaNetX MNXR105305